One subsystem of EMBL GEMs Caloramator proteoclasticus DSM 10124, a genome-scale metabolic model of Caloramator proteoclasticus DSM 10124: 8 reactions and 6 genes.
The model file names no subsystems; reactions are grouped by the subsystem or pathway that their identifiers have in BiGG, VMH, KEGG or MetaCyc, so a group may be only a fragment of its pathway.

- 2 H+ + 5forthf c → 5,10-Methenyltetrahydrofolate + Ammonium in the cytosol. Formimidoyltransferase cyclodeaminase reversible (EC 4.3.1.4), no gene assigned.
- H2O + 5,10-Methenyltetrahydrofolate ⇌ 10-Formyltetrahydrofolate + H+ in the cytosol. Methenyltetrahydrofolate cyclohydrolase (EC 3.5.4.9), encoded by WP_073248837.1 or WP_073248943.1.
- 5,10-Methylenetetrahydrofolate + Nicotinamide adenine dinucleotide phosphate ⇌ 5,10-Methenyltetrahydrofolate + Nicotinamide adenine dinucleotide phosphate - reduced in the cytosol. Methylenetetrahydrofolate dehydrogenase (NADP) (EC 1.5.1.5), encoded by WP_073248837.1.
- Glycolaldehyde + H2O + Nicotinamide adenine dinucleotide → Glycolate + 2 H+ + Nicotinamide adenine dinucleotide - reduced in the cytosol. Glycolaldehyde dehydrogenase (EC 1.2.1.21), no gene assigned.
- L-Glutamate + 5forthf c ⇌ H+ + 5,6,7,8-Tetrahydrofolate + N-Formimidoyl-L-glutamate in the cytosol. Formimidoyltransferase cyclodeaminase (EC 4.3.1.4), encoded by WP_073248945.1.
- ATP + Formate + 5,6,7,8-Tetrahydrofolate → 10-Formyltetrahydrofolate + ADP + Phosphate in the cytosol. Formate-tetrahydrofolate ligase (EC 6.3.4.3), encoded by WP_073248839.1.
- ATP + 2 Amino 4 hydroxy 6 hydroxymethyl 7 8 dihydropteridine → AMP + H+ + 2 Amino 4 hydroxy 6 hydroxymethyl 7 8 dihydropteridine diphosphate in the cytosol. 2-amino-4-hydroxy-6-hydroxymethyldihydropteridine diphosphokinase, encoded by WP_073249668.1.
- 4-Aminobenzoate + 2 Amino 4 hydroxy 6 hydroxymethyl 7 8 dihydropteridine diphosphate → Dihydropteroate + Diphosphate in the cytosol. Dihydropteroate synthase (EC 2.5.1.15), encoded by WP_073249670.1.

Subsystem: Folate Metabolism